MapMan bin: External stimuli response > salinity > SOS (Salt Overly Sensitive) signalling pathway > sodium:proton antiporter (SOS1)
Species: Setaria italica
Database: MapMan bin assignment (PLAZA 5.0)
Identifier: 26.6.1.2
Parent bin: External stimuli response > salinity > SOS (Salt Overly Sensitive) signalling pathway

Genes assigned to this bin (1):
- Seita.3G409000
